# RNA processing > organelle machinery > RNA modification > rRNA methylation

Organism: Dioscorea dumetorum
Source: MapMan bin assignment (PLAZA 5.0)

RNA processing > organelle machinery > RNA modification > rRNA methylation > rRNA methyltransferase (CMAL) (1):
DDU274G0666

Identifier: 16.11.3.2
Parent bin: RNA processing > organelle machinery > RNA modification
Child terms with annotated genes: RNA processing > organelle machinery > RNA modification > rRNA methylation > rRNA methyltransferase (CMAL) (1)
